# naloxone pharmacodynamics pathway

Organism: Pan paniscus
Source: Rat Genome Database Pathway Ontology annotations
Evidence codes: ISO sequence orthology

The pathway of naloxone-target interaction and of the biochemical or physiological responses to drug. Naloxone is a mu-opioid receptor competitive antagonist. Genetic variations can cause differences in the response of the organism to the drug.

Genes annotated directly: ISO from SMPDB (30):
- SLC6A4 (solute carrier family 6 member 4)
- ATP1A4 (ATPase Na+/K+ transporting subunit alpha 4)
- GRIN1 (glutamate ionotropic receptor NMDA type subunit 1)
- ATP1B1 (ATPase Na+/K+ transporting subunit beta 1)
- SCN10A (sodium voltage-gated channel alpha subunit 10)
- CACNA2D2 (calcium voltage-gated channel auxiliary subunit alpha2delta 2)
- ATP1B2 (ATPase Na+/K+ transporting subunit beta 2)
- SLC6A2 (solute carrier family 6 member 2)
- CACNB1 (calcium voltage-gated channel auxiliary subunit beta 1)
- OPRM1 (opioid receptor mu 1)
- ATP1A3 (ATPase Na+/K+ transporting subunit alpha 3)
- ATP1A2 (ATPase Na+/K+ transporting subunit alpha 2)
- SLC6A3 (solute carrier family 6 member 3)
- PCSK2 (proprotein convertase subtilisin/kexin type 2)
- ATP1B4 (ATPase Na+/K+ transporting family member beta 4)
- DRD1 (dopamine receptor D1)
- SCN1B (sodium voltage-gated channel beta subunit 1)
- ATP1B3 (ATPase Na+/K+ transporting subunit beta 3)
- KCND2 (potassium voltage-gated channel subfamily D member 2)
- GRIN2A (glutamate ionotropic receptor NMDA type subunit 2A)
- POMC (proopiomelanocortin)
- ADRA1A (adrenoceptor alpha 1A)
- FXYD2 (FXYD domain containing ion transport regulator 2)
- GRIN3A (glutamate ionotropic receptor NMDA type subunit 3A)
- HTR1A (5-hydroxytryptamine receptor 1A)
- KCNIP2 (potassium voltage-gated channel interacting protein 2)
- ATP1A1 (ATPase Na+/K+ transporting subunit alpha 1)
- CHRNA4 (cholinergic receptor nicotinic alpha 4 subunit)
- CHRNB2 (cholinergic receptor nicotinic beta 2 subunit)
- CACNA1A (calcium voltage-gated channel subunit alpha1 A)

Identifier: PW:0002284
Parent terms: is a naloxone drug pathway
